Pathway: Chlorocyclohexane and chlorobenzene degradation - Halorussus vallis
KEGG pathway haxy00361
Organism: Halorussus vallis (Prokaryotes > Archaea > Methanobacteriota > Halorussus)
The steps and any description are KEGG's general ones. This genome's genes are matched to them by orthology.
Class: Metabolism > Xenobiotics biodegradation and metabolism

Reactions:
  Chloroacetic acid => Glycolate. Chloroacetic acid + H2O <=> Glycolate + Hydrochloric acid (R05287, EC 3.8.1.2). Catalysed by 2-haloacid dehalogenase: NGM07_03970, NGM07_19535.
  4-Chlorocatechol => 5-Chloro-2-hydroxymuconic semialdehyde. 4-Chlorocatechol + Oxygen <=> 5-Chloro-2-hydroxymuconic semialdehyde (R05406, EC 1.13.11.2). Catalysed by catechol 2,3-dioxygenase: NGM07_13325, NGM07_15880.
